Methionine biosynthesis in Latilactobacillus sakei CBA3614

Genome GCF_009676365.1 (Bacilli); 1 of 10 orthologous groups present.

- MetK, S-adenosylmethionine synthetase (COG0192; EC 2.5.1.6): GJ664_RS06355 (WP_035146430.1, 399 aa)
Not found in this genome: ThrA (COG0460), MetA (COG1897), MetC (COG0626), MET2 (COG2021), MET17 (COG2873), MetE (COG0620), MetH1 (COG0646), MetH2 (COG1410), MetK2 (COG1812)
